Organism: Candidatus Aquirickettsiella gammari. Proteins placed by automatic annotation (unreviewed entries).

Sub-pathway: glycine from L-serine
Step 1 of 1: glycine hydroxymethyltransferase (EC 2.1.2.1). Genes: glyA (CFE62_004375, A0A370CIT0)
  (6R)-5,10-methylene-5,6,7,8-tetrahydrofolate + glycine + H2O = (6S)-5,6,7,8-tetrahydrofolate + L-serine [RHEA:15481]

Pathway: glycine biosynthesis (amino-acid biosynthesis) in Candidatus Aquirickettsiella gammari.
